Cobalamine/B12 biosynthesis in Candidatus Cytomitobacter primus

Genome GCF_951805245.1 (Alphaproteobacteria); 1 of 24 orthologous groups present.

- PduO, Cob(II)alamin adenosyltransferase (COG2096; EC 2.5.1.17): QQM06_RS02090 (WP_148971647.1, 177 aa)
  (1) 2 cob(II)alamin + reduced [electron-transfer flavoprotein] + 2 ATP = 2 adenosylcob(III)alamin + 2 triphosphate + oxidized [electron-transfer flavoprotein] + 3 H(+). (2) 2 cob(II)yrinate a,c diamide + reduced [electron-transfer flavoprotein] + 2 ATP = 2 adenosylcob(III)yrinate a,c-diamide + 2 triphosphate + oxidized [electron-transfer flavoprotein] + 3 H(+)
Not found in this genome: CysG (COG0007), CobF (COG2243), CobJ (COG1010), CobM (COG2875), CobK (COG2099), CobL (COG2241), CobL (COG2242), CobH (COG2082), CobB (COG1797), CobN (COG1429), CobT2 (COG4547), BtuR (COG2109), CobQ (COG1492), CbiB (COG1270), CobY (COG2266), CobU (COG2087), CobS (COG0368), CbiK (COG4822), SirB (COG2138), CbiG (COG2073), CbiD (COG1903), CobT (COG2038), CbiZ (COG1865)
